Betaine biosynthesis via choline pathway in Pseudooceanicola albus

Class: Amine and polyamine biosynthesis. Proteins placed by automatic annotation (unreviewed entries).

Sub-pathway: betaine from betaine aldehyde
Step 1 of 1: betaine-aldehyde dehydrogenase (EC 1.2.1.8); choline dehydrogenase (EC 1.1.99.1). Genes: betA (GR170_05110, A0A6L7FYN4)
  betaine aldehyde + NAD(+) + H2O = glycine betaine + NADH + 2 H(+) [RHEA:15305]
  choline + A = betaine aldehyde + AH2 [RHEA:17433]

Not placed at a step:
Other members. Genes: betI (GR170_05095, A0A6L7FZG2)
